Organism: Halorubrum aquaticum. Proteins placed by automatic annotation (unreviewed entries).

Member: pyruvate, water dikinase (EC 2.7.9.2). Genes: SAMN04488066_11276 (A0A1I3BH01)
  pyruvate + ATP + H2O = phosphoenolpyruvate + AMP + phosphate + 2 H(+) [RHEA:11364]
Member: glucose-6-phosphate isomerase (EC 5.3.1.9). Genes: pgi (SAMN04488066_1193, A0A1I3C4Y0)
  alpha-D-glucose 6-phosphate = beta-D-fructose 6-phosphate [RHEA:11816]
Member: triose-phosphate isomerase (EC 5.3.1.1). Genes: tpiA (SAMN04488066_11478, A0A1I3BRU3)
  D-glyceraldehyde 3-phosphate = dihydroxyacetone phosphate [RHEA:18585]

Pathway: gluconeogenesis (carbohydrate biosynthesis) in Halorubrum aquaticum.
